Organism: Blastococcus mobilis. Proteins placed by automatic annotation (unreviewed entries).

Member: L-histidine N(alpha)-methyltransferase (EC 2.1.1.44). Genes: egtD (SAMN06272737_1481, A0A239AM76)
  L-histidine + 3 S-adenosyl-L-methionine = hercynine + 3 S-adenosyl-L-homocysteine + 3 H(+) [RHEA:38471]
Member: hercynylcysteine S-oxide lyase (EC 4.4.1.36). Genes: egtE (SAMN06272737_108169, A0A238WMQ9)
  S-(hercyn-2-yl)-L-cysteine S-oxide + AH2 + H(+) = ergothioneine + pyruvate + A + NH4(+) [RHEA:42688]

Pathway: ergothioneine biosynthesis (amino-acid biosynthesis) in Blastococcus mobilis.
